A KEGG organism pathway
Organism: Mycobacterium mantenii (Prokaryotes > Bacteria > Actinomycetota > Mycobacterium)
Derived from the reference map by orthology, which does not show that the pathway is active here.

[Reactions]
* L-4-Hydroxyphenylglycine + L-Arginine + L-Serine => Nocardicin G. 5 ATP + 3 L-4-Hydroxyphenylglycine + L-Arginine + L-Serine + H2O <=> 5 AMP + 5 Diphosphate + Nocardicin G + L-4-Hydroxyphenylglycyl-L-arginine (R10880). Catalysed by MbtH protein: MMAN_20560.
* L-Aspartate => 4-Phospho-L-aspartate. ATP + L-Aspartate <=> ADP + 4-Phospho-L-aspartate (R00480, EC 2.7.2.4). Catalysed by aspartate kinase: ask (MMAN_46200).
* Sulfate => Adenylyl sulfate. ATP + Sulfate <=> Diphosphate + Adenylyl sulfate (R00529, EC 2.7.7.4). Catalysed by bifunctional enzyme CysN/CysC: cysNC (MMAN_26310); sulfate adenylyltransferase subunit 2: cysD (MMAN_26320); sulfate adenylyltransferase: MMAN_27690.
* Pyruvate + L-Aspartate 4-semialdehyde => (2S,4S)-4-Hydroxy-2,3,4,5-tetrahydrodipicolinate. L-Aspartate 4-semialdehyde + Pyruvate <=> (2S,4S)-4-Hydroxy-2,3,4,5-tetrahydrodipicolinate + H2O (R10147, EC 4.3.3.7). Catalysed by 4-hydroxy-tetrahydrodipicolinate synthase: dapA (MMAN_03280), MMAN_05610, MMAN_25200.
* (2S,4S)-4-Hydroxy-2,3,4,5-tetrahydrodipicolinate => 2,3,4,5-Tetrahydrodipicolinate. 2,3,4,5-Tetrahydrodipicolinate + NAD+ + H2O <=> (2S,4S)-4-Hydroxy-2,3,4,5-tetrahydrodipicolinate + NADH + H+ (R04198, EC 1.17.1.8). Catalysed by 4-hydroxy-tetrahydrodipicolinate reductase: dapB_1 (MMAN_03040), dapB_2 (MMAN_03090).
* (2S,4S)-4-Hydroxy-2,3,4,5-tetrahydrodipicolinate => 2,3,4,5-Tetrahydrodipicolinate. 2,3,4,5-Tetrahydrodipicolinate + NADP+ + H2O <=> (2S,4S)-4-Hydroxy-2,3,4,5-tetrahydrodipicolinate + NADPH + H+ (R04199, EC 1.17.1.8). Catalysed by 4-hydroxy-tetrahydrodipicolinate reductase: dapB_1, dapB_2.

[Other genes on the map]
* asd (MMAN_46210): aspartate-semialdehyde dehydrogenase [K00133; EC 1.2.1.11]

Name of this pathway: Monobactam biosynthesis - Mycobacterium mantenii
KEGG pathway mman00261
Class: Metabolism > Biosynthesis of other secondary metabolites
